AGORA2 Burkholderia cenocepacia MC0 3: Thiamine metabolism
Organism: Burkholderia cenocepacia MC0 3
14 reactions and 20 genes.

1. 4-amino-5-hydroxymethyl-2-methylpyrimidine synthetase (AHMMPS)
   5-amino-1-(5-phospho-D-ribosyl)imidazole + H2O => 4-Amino-5-hydroxymethyl-2-methylpyrimidine + glycolaldehyde + 0.5 O2 + phosphate  (cytosol)
   Genes: BCENMC03_RS06085
   MetaNetX MNXR80464

2. hydroxymethylpyrimidine kinase (ATP) (HMPK1), EC 2.7.1.49
   4-Amino-5-hydroxymethyl-2-methylpyrimidine + ATP => 4-Amino-2-methyl-5-phosphomethylpyrimidine + ADP + H+  (cytosol)
   Genes: BCENMC03_RS10385 or BCENMC03_RS04215
   MetaNetX MNXR2985

3. phosphomethylpyrimidine kinase (PMPK), EC 2.7.4.7
   4-Amino-2-methyl-5-phosphomethylpyrimidine + ATP => 2-Methyl-4-amino-5-hydroxymethylpyrimidine diphosphate + ADP  (cytosol)
   Genes: 406425.4.2131_18.peg or 406425.4.856_18.peg
   MetaNetX MNXR69768

4. thiamine-phosphate diphosphorylase (TMPPP), EC 2.5.1.3
   2-Methyl-4-amino-5-hydroxymethylpyrimidine diphosphate + 4-Methyl-5-(2-phosphoethyl)-thiazole + H+ => Diphosphate + Thiamin monophosphate  (cytosol)
   Genes: BCENMC03_RS35560
   MetaNetX MNXR55960

5. Thiamin Phosphatase (THMP), EC 3.1.3.1, 3.1.3.100, 3.1.3.2
   H2O + Thiamin monophosphate => phosphate + Thiamin  (cytosol)
   Genes: otsB
   KEGG R02135; MetaNetX MNXR104823

6. thiamine kinase (TMK), EC 2.7.1.89
   ATP + Thiamin => ADP + H+ + Thiamin monophosphate  (cytosol)
   Genes: WP_012328345.1

7. thiamine-phosphate kinase (TMPK), EC 2.7.4.16
   ATP + Thiamin monophosphate => ADP + Thiamine diphosphate  (cytosol)
   Genes: BCENMC03_RS03070 or WP_012327881.1

8. Thiamine-phosphate diphosphorylase (TMPPP_1)
   2-Methyl-4-amino-5-hydroxymethylpyrimidine diphosphate + 4-Methyl-5-[2-(phosphonooxy)ethyl]-1,3-thiazole-2-carboxylate + 2 H+ <=> CO2 + Diphosphate + Thiamin monophosphate  (cytosol)
   Genes: 406425.4.405_5.peg

9. 4-amino-2-methyl-5-phosphomethylpyrimidine synthetase (AMPMS2)
   5-amino-1-(5-phospho-D-ribosyl)imidazole + H2O + NAD+ => 4-Amino-2-methyl-5-phosphomethylpyrimidine + 2 Formate + 3 H+ + NADH  (cytosol)
   MetaNetX MNXR68362

10. 4-amino-2-methyl-5-phosphomethylpyrimidine synthetase (AMPMS3)
   5-amino-1-(5-phospho-D-ribosyl)imidazole + S-Adenosyl-L-methionine => 4-Amino-2-methyl-5-phosphomethylpyrimidine + carbon monoxide + 5-Deoxyadenosine + Formate + 2 H+ + L-methionine  (cytosol)
   Genes: 406425.4.1230_16.peg

11. Glycine oxidase (GLYO), EC 1.4.3.19
   Glycine + O2 => Hydrogen peroxide + Iminoglycine  (cytosol)
   Genes: 406425.4.402.peg
   MetaNetX MNXR94114

12. Thiazole synthase (DXYTST)
   1-deoxy-D-xylulose 5-phosphate + Iminoglycine + Thiocarboxy-[ThiS protein] <=> 2-[(2R,5Z)-2-Carboxy-4-methylthiazol-5(2H)-ylidene]ethyl phosphate + 2 H2O + H+ + [ThiS protein]  (cytosol)
   Genes: 406425.4.404.peg

13. Glycine oxidase (GLYO1), EC 1.4.3.19, 1.4.3.3
   Glycine + H2O + O2 => glyoxylate + Hydrogen peroxide + Ammonium  (cytosol)
   Genes: BCENMC03_RS02020

14. thiazole phosphate synthesis (THZPSN)
   ATP + L-cysteine + 1-deoxy-D-xylulose 5-phosphate + L-tyrosine => 4-Hydroxy-benzyl alcohol + 4-Methyl-5-(2-phosphoethyl)-thiazole + L-alanine + AMP + CO2 + H2O + H+ + Diphosphate  (cytosol)
   Genes: (BCENMC03_RS20640 or BCENMC03_RS20200 or BCENMC03_RS32330) and BCENMC03_RS02025 and unknown genes and BCENMC03_RS02030 and unknown gene
   MetaNetX MNXR69971

Genes: BCENMC03_RS06085, 406425.4.1230_16.peg, 406425.4.404.peg, 406425.4.402.peg, BCENMC03_RS02020, BCENMC03_RS10385, BCENMC03_RS04215, 406425.4.2131_18.peg, 406425.4.856_18.peg, otsB, BCENMC03_RS20640, BCENMC03_RS20200, BCENMC03_RS32330, BCENMC03_RS02025, BCENMC03_RS02030, WP_012328345.1, BCENMC03_RS03070, WP_012327881.1, BCENMC03_RS35560, 406425.4.405_5.peg